Organism: Gracilariopsis chorda. Proteins placed by automatic annotation (unreviewed entries).

Sub-pathway: sulfite from sulfate
Step 2 of 3: adenylyl-sulfate kinase (EC 2.7.1.25). Genes: BWQ96_08017 (A0A2V3IJS5)
  adenosine 5'-phosphosulfate + ATP = 3'-phosphoadenylyl sulfate + ADP + H(+) [RHEA:24152]

Pathway: hydrogen sulfide biosynthesis (sulfur metabolism) in Gracilariopsis chorda.
